# Bacterial chemotaxis - Domibacillus sp. DTU_2020_1001157_1_SI_ALB_TIR_016
KEGG pathway dom02030
Organism: Domibacillus sp. DTU_2020_1001157_1_SI_ALB_TIR_016 (Prokaryotes > Bacteria > Bacilli > Domibacillus)
The steps and any description are KEGG's general ones. This genome's genes are matched to them by orthology.
Class: Cellular Processes > Cell motility

Interactions and regulation (reference wiring, genes placed by orthology)
* Key: -> activation, -| inhibition, => induced expression, =| repressed expression, --- binding, -+- dissociation, ..> indirect effect, -/- lost interaction, ... state change.
* RRU94_19515 [cheA] -> RRU94_19520 [cheB]; RRU94_20420 [cheV] (phosphorylation)
* RRU94_19520 [cheB] -> RRU94_12010 [mcp]/RRU94_16065 [mcp] (demethylation, inhibition)
* RRU94_12010 [mcp]/RRU94_16065 [mcp] -> RRU94_19515 [cheA]
* RRU94_19500 [cheD] -> RRU94_12010 [mcp]/RRU94_16065 [mcp]
* RRU94_15125 [cheR] -> RRU94_12010 [mcp]/RRU94_16065 [mcp] (methylation, inhibition)
* the complex of fliY + fliM + fliG ..> the complex of motA + motB
* D-Ribose -> RRU94_01930 [rbsB] group (RRU94_01930 [rbsB], RRU94_16955 [rbsB], RRU94_17890 [rbsB], RRU94_18950 [rbsB], RRU94_18990 [rbsB], RRU94_24525 [rbsB])

Genes
* RRU94_15125: protein-glutamate O-methyltransferase CheR [K00575; EC 2.1.1.80]
* fliG (RRU94_19630): flagellar motor switch protein FliG [K02410]
* fliM (RRU94_19575): flagellar motor switch protein FliM [K02416]
* fliY (RRU94_19570): flagellar motor switch phosphatase FliY [K02417]
* motA (RRU94_22025): flagellar motor stator protein MotA [K02556]
* motB (RRU94_22020): flagellar motor protein MotB [K02557]
* RRU94_12010: methyl-accepting chemotaxis protein [K03406]
* RRU94_16065: methyl-accepting chemotaxis protein [K03406]
* RRU94_19515: chemotaxis protein CheA [K03407; EC 2.7.13.3]
* RRU94_19500: chemotaxis protein CheD [K03411; EC 3.5.1.44]
* RRU94_19520: chemotaxis response regulator protein-glutamate methylesterase [K03412; EC 3.1.1.61, 3.5.1.44]
* RRU94_20420: chemotaxis protein [K03415]
* RRU94_01930: sugar ABC transporter substrate-binding protein [K10439]
* RRU94_16955: ABC transporter substrate-binding protein [K10439]
* RRU94_17890: substrate-binding domain-containing protein [K10439]
* RRU94_18950: substrate-binding domain-containing protein [K10439]
* RRU94_18990: substrate-binding domain-containing protein [K10439]
* RRU94_24525: substrate-binding domain-containing protein [K10439]
